Organism: Spirodela polyrhiza
Source: MapMan bin assignment (MapMan store resource 545)

Biogenesis factor (2):
spipo18g0018600, spipo7g0056700

Structural protein (5):
spipo17g0007900, spipo18g0024200, spipo21g0032000, spipo5g0020000, spipo18g0028200

Peroxygenase (6):
spipo15g0034700, spipo15g0034800, spipo15g0034900, spipo15g0035000, spipo15g0035100, spipo16g0047000

Dehydrogenase (3):
spipo10g0040700, spipo4g0078100, spipo7g0048100

Factor (2):
spipo6g0046700, spipo22g0012700

Factor (1):
spipo4g0004000

Factor (1):
spipo19g0001800

MapMan bin: Lipid metabolism > lipid droplet-associated activities
Identifier: 5.8
Parent bin: Lipid metabolism
Child terms with annotated genes: Lipid metabolism > lipid droplet-associated activities > lipid droplet biogenesis factor (SEIPIN) (2); Lipid metabolism > lipid droplet-associated activities > lipid droplet structural protein (OLEOSIN/OLO) (5); Lipid metabolism > lipid droplet-associated activities > peroxygenase (CALEOSIN/CLO/PXG) (6); Lipid metabolism > lipid droplet-associated activities > dehydrogenase (STEROLEOSIN/SLO/HSD) (3); Lipid metabolism > lipid droplet-associated activities > associated factor (LDAP) (2); Lipid metabolism > lipid droplet-associated activities > associated factor (LDIP) (1); Lipid metabolism > lipid droplet-associated activities > associated factor (OBAP) (1)
